PWY1ZNC-1 in Hapterophycus canaliculatus
Subsystem of phaeogem Hapterophycus canaliculatus MALE, a genome-scale metabolic model of Hapterophycus canaliculatus. It holds 4 reactions and 21 genes.

- ATP + H+ + sulfate <-> adenosine 5'-phosphosulfate + diphosphate in the cytosol. ATP:sulfate adenylyltransferase, encoded by (H_canaliculatus_M_contigs15077_1_2) or (H_canaliculatus_M_contigs7673_1_1) or (H_canaliculatus_M_contigs49939_1_1 and H_canaliculatus_M_contigs48454_1_1) or (H_canaliculatus_M_contigs27174_1_1) or (H_canaliculatus_M_contigs17512_1_1) or (H_canaliculatus_M_contigs4982_1_1) or (H_canaliculatus_M_contigs7673_1_1 and H_canaliculatus_M_contigs12903_1_1) or (H_canaliculatus_M_contigs12988_1_1 and H_canaliculatus_M_contigs69977_1_1 and H_canaliculatus_M_contigs50160_1_1) or (H_canaliculatus_M_contigs17512_2_1) or (H_canaliculatus_M_contigs8546_1_1) or (H_canaliculatus_M_contigs48454_1_1) or (H_canaliculatus_M_contigs69977_1_1 and H_canaliculatus_M_contigs50160_1_1 and H_canaliculatus_M_contigs62052_1_1 and H_canaliculatus_M_contigs17512_1_1 and H_canaliculatus_M_contigs15077_1_2 and H_canaliculatus_M_contigs12988_1_1 and H_canaliculatus_M_contigs27174_1_1) or (H_canaliculatus_M_contigs69977_1_1) or (H_canaliculatus_M_contigs62052_1_1) or (H_canaliculatus_M_contigs49939_1_1).
- adenosine 5'-phosphosulfate + ATP -> H+ + 3'-phosphoadenylyl-sulfate + ADP in the cytosol. ATP:adenylylsulfate 3'-phosphotransferase, encoded by (H_canaliculatus_M_contigs69977_1_1 and H_canaliculatus_M_contigs50160_1_1 and H_canaliculatus_M_contigs62052_1_1 and H_canaliculatus_M_contigs17512_1_1 and H_canaliculatus_M_contigs15077_1_2 and H_canaliculatus_M_contigs12988_1_1 and H_canaliculatus_M_contigs27174_1_1) or (H_canaliculatus_M_contigs7673_1_1) or (H_canaliculatus_M_contigs49939_1_1 and H_canaliculatus_M_contigs48454_1_1) or (H_canaliculatus_M_contigs7673_1_1 and H_canaliculatus_M_contigs12903_1_1) or (H_canaliculatus_M_contigs12988_1_1 and H_canaliculatus_M_contigs69977_1_1 and H_canaliculatus_M_contigs50160_1_1) or (H_canaliculatus_M_contigs17512_2_1) or (H_canaliculatus_M_contigs8546_1_1) or (H_canaliculatus_M_contigs17512_1_1) or (H_canaliculatus_M_contigs12988_1_1) or (H_canaliculatus_M_contigs15077_1_2) or (H_canaliculatus_M_contigs27174_1_1) or (H_canaliculatus_M_contigs26803_1_1) or (H_canaliculatus_M_contigs48454_1_1) or (H_canaliculatus_M_contigs69977_1_1) or (H_canaliculatus_M_contigs62052_1_1) or (H_canaliculatus_M_contigs49939_1_1).
- 3'-phosphoadenylyl-sulfate + a reduced thioredoxin -> adenosine 3',5'-bisphosphate + sulfite + an oxidized thioredoxin + 2 H+ in the cytosol. 1.8.4.8-RXN, encoded by H_canaliculatus_M_contigs16336_2_1.
- sulfite + 8 H+ + 6 a reduced ferredoxin [iron-sulfur] cluster -> hydrogen sulfide + 6 an oxidized ferredoxin [iron-sulfur] cluster + 3 H2O in the cytosol. SULFITE-REDUCTASE-FERREDOXIN-RXN, encoded by (H_canaliculatus_M_contigs41112_1_1 and H_canaliculatus_M_contigs54248_1_1 and H_canaliculatus_M_contigs49067_1_1) or (H_canaliculatus_M_contigs41112_1_1) or (H_canaliculatus_M_contigs39429_1_1) or (H_canaliculatus_M_contigs49067_1_1 and H_canaliculatus_M_contigs41112_1_1 and H_canaliculatus_M_contigs16562_1_1 and H_canaliculatus_M_contigs54248_1_1 and H_canaliculatus_M_contigs39429_1_1) or (H_canaliculatus_M_contigs16562_1_1) or (H_canaliculatus_M_contigs39429_1_1 and H_canaliculatus_M_contigs41112_1_1 and H_canaliculatus_M_contigs54248_1_1 and H_canaliculatus_M_contigs49067_1_1).